EMBL GEMs Salisediminibacterium haloalkalitolerans 10nlg: Tyrosine, Tryptophan, and Phenylalanine Metabolism
Organism: Salisediminibacterium haloalkalitolerans 10nlg
21 reactions and 24 genes.
The model file names no subsystems; reactions are grouped by the subsystem or pathway that their identifiers have in BiGG, VMH, KEGG or MetaCyc, so a group may be only a fragment of its pathway.

1. 3-deoxy-D-arabino-heptulosonate 7-phosphate synthetase, EC 2.5.1.54
   D-Erythrose 4-phosphate + H2O + Phosphoenolpyruvate -> 2-Dehydro-3-deoxy-D-arabino-heptonate 7-phosphate + Phosphate  (cytosol)
   Genes: WP_093073531.1

2. 3-dehydroquinate synthase, EC 4.2.3.4
   2-Dehydro-3-deoxy-D-arabino-heptonate 7-phosphate -> 3-Dehydroquinate + Phosphate  (cytosol)
   Genes: WP_093071534.1

3. 3-dehydroquinate dehydratase, irreversible, EC 4.2.1.10
   3-Dehydroquinate -> 3-Dehydroshikimate + H2O  (cytosol)
   Genes: WP_093072301.1

4. Shikimate dehydrogenase, EC 1.1.1.282
   3-Dehydroshikimate + H+ + Nicotinamide adenine dinucleotide phosphate - reduced <-> Nicotinamide adenine dinucleotide phosphate + Shikimate  (cytosol)
   Genes: WP_093072334.1

5. Shikimate kinase, EC 2.7.1.71
   ATP + Shikimate -> ADP + H+ + Shikimate 5-phosphate  (cytosol)
   Genes: WP_093072300.1

6. 3-phosphoshikimate 1-carboxyvinyltransferase, EC 2.5.1.19
   Phosphoenolpyruvate + Shikimate 5-phosphate <-> 5-O-(1-Carboxyvinyl)-3-phosphoshikimate + Phosphate  (cytosol)
   Genes: WP_093071525.1

7. Chorismate synthase, EC 4.2.3.5
   5-O-(1-Carboxyvinyl)-3-phosphoshikimate -> Chorismate + Phosphate  (cytosol)
   Genes: WP_093071535.1

8. Anthranilate synthase, EC 4.1.3.27
   Chorismate + L-Glutamine -> Anthranilate + L-Glutamate + H+ + Pyruvate  (cytosol)
   Genes: WP_093071532.1 and WP_093074064.1

9. Anthranilate phosphoribosyltransferase, EC 2.4.2.18
   Anthranilate + 5-Phospho-alpha-D-ribose 1-diphosphate -> Diphosphate + N-(5-Phospho-D-ribosyl)anthranilate  (cytosol)
   Genes: WP_093071531.1

10. Phosphoribosylanthranilate isomerase (irreversible), EC 5.3.1.24
   N-(5-Phospho-D-ribosyl)anthranilate -> 1-(2-Carboxyphenylamino)-1-deoxy-D-ribulose 5-phosphate  (cytosol)

11. Indole-3-glycerol-phosphate synthase, EC 4.1.1.48
   1-(2-Carboxyphenylamino)-1-deoxy-D-ribulose 5-phosphate + H+ -> C'-(3-Indolyl)-glycerol 3-phosphate + CO2 + H2O  (cytosol)
   Genes: WP_093071530.1

12. Tryptophan synthase (indoleglycerol phosphate), EC 4.2.1.20
   C'-(3-Indolyl)-glycerol 3-phosphate + L-Serine -> Glyceraldehyde 3-phosphate + H2O + L-Tryptophan  (cytosol)
   Genes: WP_093071528.1 and WP_093071529.1

13. Tryptophan synthase (indoleglycerol phosphate), EC 4.2.1.20
   C'-(3-Indolyl)-glycerol 3-phosphate -> Glyceraldehyde 3-phosphate + Indole  (cytosol)
   Genes: WP_093071528.1

14. Tryptophan synthase (indole), EC 4.2.1.20
   Indole + L-Serine -> H2O + L-Tryptophan  (cytosol)
   Genes: WP_093071529.1 or WP_093074595.1

15. Phenylalanine transaminase, EC 2.6.1.9
   2-Oxoglutarate + L-Phenylalanine <-> L-Glutamate + Phenylpyruvate  (cytosol)
   Genes: WP_093071527.1 or WP_093074265.1

16. Tyrosine transaminase, EC 2.6.1.1, 2.6.1.5, 2.6.1.57
   2-Oxoglutarate + L-Tyrosine <-> 3-(4-Hydroxyphenyl)pyruvate + L-Glutamate  (cytosol)
   Genes: WP_093071527.1 or WP_093074265.1

17. Indolepyruvate ferredoxin oxidoreductase (hydroxyphenylpyvurate)
   3-(4-Hydroxyphenyl)pyruvate + Coenzyme A + Ferredoxin (oxidized form 4:2) <-> CO2 + H+ + 4 Hydroxyphenylacetyl CoA C29H42N7O18P3S + Ferredoxin (reduced form 4:2)  (cytosol)
   Genes: WP_093071561.1 and WP_093071562.1 and WP_093071563.1 and WP_093071564.1

18. Indolepyruvate ferredoxin oxidoreductase (phenylpyvurate)
   Coenzyme A + Phenylpyruvate + Ferredoxin (oxidized form 4:2) <-> CO2 + H+ + Phenylacetyl-CoA + Ferredoxin (reduced form 4:2)  (cytosol)
   Genes: WP_093071561.1 and WP_093071562.1 and WP_093071563.1 and WP_093071564.1

19. Chorismate mutase, EC 5.4.99.5
   Chorismate -> Prephenate  (cytosol)
   Genes: WP_093071533.1 or WP_093073531.1 or WP_093073686.1

20. Prephenate dehydrogenase, EC 1.3.1.12
   Nicotinamide adenine dinucleotide + Prephenate -> 3-(4-Hydroxyphenyl)pyruvate + CO2 + Nicotinamide adenine dinucleotide - reduced  (cytosol)
   Genes: WP_093071526.1

21. Prephenate dehydratase, EC 4.2.1.91
   H+ + Prephenate -> CO2 + H2O + Phenylpyruvate  (cytosol)
   Genes: WP_093073670.1